Organism: Rhodophyticola porphyridii. Proteins placed by automatic annotation (unreviewed entries).

Sub-pathway: D-glyceraldehyde 3-phosphate and glycerone phosphate from D-glucose
Step 2 of 4: glucose-6-phosphate isomerase (EC 5.3.1.9). Genes: pgi (D9R08_10610, A0A3L9Y4B8)
  alpha-D-glucose 6-phosphate = beta-D-fructose 6-phosphate [RHEA:11816]

Sub-pathway: D-glyceraldehyde 3-phosphate from glycerone phosphate
Step 1 of 1: triose-phosphate isomerase (EC 5.3.1.1). Genes: tpiA (D9R08_10245, A0A3L9Y1Y6)
  D-glyceraldehyde 3-phosphate = dihydroxyacetone phosphate [RHEA:18585]

Sub-pathway: pyruvate from D-glyceraldehyde 3-phosphate
Step 2 of 5: phosphoglycerate kinase (EC 2.7.2.3). Genes: pgk (D9R08_11640, A0A3L9Y084)
  (2R)-3-phosphoglycerate + ATP = (2R)-3-phospho-glyceroyl phosphate + ADP [RHEA:14801]
Step 3 of 5: phosphoglycerate mutase (2,3-diphosphoglycerate-dependent) (EC 5.4.2.11); phosphoglycerate mutase (2,3-diphosphoglycerate-independent) (EC 5.4.2.12). Genes: gpmI (D9R08_00265, A0A3L9Y3P8)
  (2R)-2-phosphoglycerate = (2R)-3-phosphoglycerate [RHEA:15901]
Step 4 of 5: phosphopyruvate hydratase (EC 4.2.1.11). Genes: eno (D9R08_11230, A0A3L9Y0N8)
  (2R)-2-phosphoglycerate = phosphoenolpyruvate + H2O [RHEA:10164]
Step 5 of 5: pyruvate kinase (EC 2.7.1.40). Genes: pyk (D9R08_01140, A0A3L9YC40)
  pyruvate + ATP = phosphoenolpyruvate + ADP + H(+) [RHEA:18157]

Not placed at a step:
Other members. Genes: D9R08_11650 (A0A3L9YGZ2)

Pathway: glycolysis (carbohydrate degradation) in Rhodophyticola porphyridii.
